Organism: Quercus lobata
Source: MapMan bin assignment (PLAZA 5.0)

Genes assigned to this bin (1):
- OTP86 (Tetratricopeptide repeat (TPR)-like superfamily protein)

MapMan bin: RNA processing > organelle machinery > RNA modification > C-to-U RNA editing > PPR-type RNA editing factor activities > RNA editing factor (OTP86)
Identifier: 16.11.3.3.4.51
Parent bin: RNA processing > organelle machinery > RNA modification > C-to-U RNA editing > PPR-type RNA editing factor activities
